Glycerolipid metabolism in Pseudovibrio sp. (strain FO-BEG1)
Subsystem of Path2Models BMID000000140800, a genome-scale metabolic model of Pseudovibrio sp. (strain FO-BEG1). It holds 9 reactions and 11 genes.
The model assigns no subsystems; reactions are grouped by the KEGG pathway of their KEGG reaction, so a group may be only a fragment of its pathway. Arrows are two-way because the pipeline did not curate directions.

1. UDP-6-sulfo-6-deoxyglucose sulfohydrolase (MNXR56706_i), EC 3.13.1.1
   H2O + UDP-alpha-D-6-sulfoquinovose <-> UDP-D-glucose(2-) + HSO(3)(-)  (intracellular)
   Genes: PSE_p0373
   KEGG R05775

2. acyl-CoA:1-acyl-sn-glycerol-3-phosphate 2-O-acyltransferase (MNXR7806_i), EC 2.3.1.51
   a 1,2-diacylglycerol-3-phosphate + CoA <-> 1-acyl-sn-glycerol 3-phosphate + acyl-CoA  (intracellular)
   Genes: PSE_0244 or PSE_0497
   KEGG R02241

3. acyl-CoA:sn-glycerol-3-phosphate 1-O-acyltransferase (MNXR6027_i), EC 2.3.1.15
   CoA + 1-acyl-sn-glycerol 3-phosphate <-> acyl-CoA + sn-glycerol 3-phosphate(2-)  (intracellular)
   Genes: PSE_3572 or PSE_3781 or PSE_4990
   KEGG R00851

4. ATP:glycerol 3-phosphotransferase (MNXR2771_i), EC 2.7.1.30
   H(+) + sn-glycerol 3-phosphate(2-) + ADP <-> ATP + alditol  (intracellular)
   Genes: PSE_4636
   KEGG R00847

5. glycerol:NAD+ 2-oxidoreductase (MNXR2755_i), EC 1.1.1.1, 1.1.1.14, 1.1.1.287, 1.1.1.6, 1.1.99.22
   H(+) + NADH(2-) + glycerone <-> NAD(+) + alditol  (intracellular)
   Genes: PSE_2354
   KEGG R01034

6. glycerol:NADP+ 2-oxidoreductase (glycerone-forming) (MNXR6857_i), EC 1.1.1.-, 1.1.1.156
   H(+) + glycerone + NADPH <-> NADP(+) + alditol  (intracellular)
   Genes: PSE_2354
   KEGG R01039

7. sn-glycerol-3-phosphate phosphohydrolase (MNXR2452_i), EC 3.1.3.21
   H2O + sn-glycerol 3-phosphate(2-) <-> alditol + phosphate  (intracellular)
   Genes: PSE_4636
   KEGG R00841

8. ATP:glycerone phosphotransferase (MNXR1537_i), EC 2.7.1.29
   H(+) + ADP + glycerone phosphate <-> ATP + glycerone  (intracellular)
   Genes: PSE_2351 or PSE_2352
   KEGG R01011

9. Digalactosyl-diacylglycerol galactohydrolase (MNXR36039_i), EC 3.2.1.22
   3-[alpha-D-galactosyl-(1->6)-beta-D-galactosyl]-1,2-diacyl-sn-glycerol + H2O <-> D-galactopyranose + 1,2-diacyl-3-beta-D-galactosyl-sn-glycerol  (intracellular)
   Genes: PSE_2805
   KEGG R04470

Genes: PSE_p0373, PSE_0244, PSE_0497, PSE_3572, PSE_3781, PSE_4990, PSE_2351, PSE_2352, PSE_4636, PSE_2354, PSE_2805